Other glycan degradation - Sphingobacterium faecium
KEGG pathway sfae00511
Organism: Sphingobacterium faecium (Prokaryotes > Bacteria > Bacteroidota > Sphingobacterium)
Derived from the reference map by orthology, which does not show that the pathway is active here.
Class: Metabolism > Glycan biosynthesis and metabolism

## Genes
* MUK51_17780: glycoside hydrolase [K01186; EC 3.2.1.18]
* MUK51_15890: discoidin domain-containing protein [K01190; EC 3.2.1.23]
* MUK51_16395: beta-galactosidase [K01190; EC 3.2.1.23]
* MUK51_19790: DUF4982 domain-containing protein [K01190; EC 3.2.1.23]
* MUK51_19865: DUF4982 domain-containing protein [K01190; EC 3.2.1.23]
* MUK51_07840: family 20 glycosylhydrolase [K12373; EC 3.2.1.52]
* MUK51_15645: glycoside hydrolase family 20 protein [K12373; EC 3.2.1.52]
* MUK51_16015: family 20 glycosylhydrolase [K12373; EC 3.2.1.52]
* MUK51_02075: alpha-L-fucosidase [K01206; EC 3.2.1.51]
* MUK51_03385: alpha-L-fucosidase [K01206; EC 3.2.1.51]
* MUK51_07735: alpha-L-fucosidase [K01206; EC 3.2.1.51]
* MUK51_07860: alpha-L-fucosidase [K01206; EC 3.2.1.51]
* MUK51_15590: alpha-L-fucosidase [K01206; EC 3.2.1.51]
* MUK51_19620: alpha-L-fucosidase [K01206; EC 3.2.1.51]
* MUK51_21050: alpha-L-fucosidase [K01206; EC 3.2.1.51]
* MUK51_09255: glycoside hydrolase family 95 protein [K15923; EC 3.2.1.51]
* MUK51_21055: glycoside hydrolase family 95 protein [K15923; EC 3.2.1.51]
* MUK51_13705: N(4)-(beta-N-acetylglucosaminyl)-L-asparaginase [K01444; EC 3.5.1.26]
* MUK51_20285: glucosylceramidase [K01201; EC 3.2.1.45]
